Isoleucine, leucine, valine biosynthesis in Amphibacillus xylanus NBRC 15112

Genome GCF_000307165.1 (Bacilli); 10 of 11 orthologous groups present.

- IlvA, Threonine deaminase (COG1171; EC 4.3.1.19): AXY_RS06850 (WP_015010070.1, 419 aa)
- IlvB, Acetolactate synthase large subunit (COG0028; EC 2.2.1.6): AXY_RS08390 (WP_015010371.1, 574 aa)
- IlvH, Acetolactate synthase small subunit (COG0440; EC 2.2.1.6): AXY_RS08395 (WP_015010372.1, 174 aa)
- IlvC, Ketol-acid reductoisomerase (COG0059; EC 1.1.1.86): AXY_RS08400 (WP_015010373.1, 344 aa)
- IlvD, Dihydroxyacid dehydratase (COG0129; EC 4.2.1.9): AXY_RS08900 (WP_015010473.1, 561 aa), AXY_RS11655 (WP_041450196.1, 556 aa)
- LeuA, Isopropylmalate synthase (COG0119; EC 2.3.3.13): AXY_RS08405 (WP_015010374.1, 508 aa)
- LeuC, 3-isopropylmalate dehydratase large subunit (COG0065; EC 4.2.1.33): AXY_RS08415 (WP_015010376.1, 468 aa)
- LeuD, 3-isopropylmalate dehydratase small subunit (COG0066; EC 4.2.1.33): AXY_RS08420 (WP_015010377.1, 196 aa)
- IlvE, Branched-chain amino acid aminotransferase (COG0115; EC 2.6.1.42): AXY_RS03620 (WP_015009420.1, 580 aa), AXY_RS06870 (WP_015010074.1, 358 aa)
- AspB, Alanine aminotransferase (COG0436; EC 2.6.1.2): AXY_RS06515 (WP_015010001.1, 394 aa)
Not found in this genome: TyrB (COG1448)
